Organism: Thiomicrorhabdus xiamenensis. Proteins placed by automatic annotation (unreviewed entries).

Member: thymidylate synthase (EC 2.1.1.45). Genes: thyA (HQN79_03545, A0A7D4T0B9)
  dUMP + (6R)-5,10-methylene-5,6,7,8-tetrahydrofolate = 7,8-dihydrofolate + dTMP [RHEA:12104]

Pathway: dTTP biosynthesis (pyrimidine metabolism) in Thiomicrorhabdus xiamenensis.
